One subsystem of Hypericibacter-adhaerens (paromita98/RECONSTRUCTION-OF-GENOME-SCALE-METABOLIC-MODEL), a genome-scale metabolic model of Hypericibacter adhaerens: 9 reactions and 5 genes.

1. GTP 7,8-8,9-dihydrolase (diphosphate-forming), EC 3.5.4.25
   3 H2O + GTP -> PPi + 3 H+ + Formate + 2,5-Diamino-6-(5'-phosphoribosylamino)-4-pyrimidineone  (cytosol)
   Genes: NZ_CP042582_1_3029837_3028764 or NZ_CP042582_1_5638064_5637552
   KEGG R00425; MetaNetX MNXR100455

2. 2,5-Diamino-6-hydroxy-4-(5-phosphoribosylamino)-pyrimidine 2-aminohydrolase, EC 3.5.4.26
   H2O + H+ + 2,5-Diamino-6-(5'-phosphoribosylamino)-4-pyrimidineone -> NH3 + 5-Amino-6--5-phosphoribosylaminouracil  (cytosol)
   Genes: NZ_CP042582_1_3031632_3030559
   KEGG R03459; MetaNetX MNXR97435

3. D-ribulose 5-phosphate formate-lyase (L-3,4-dihydroxybutan-2-one 4-phosphate-forming), EC 4.1.99.12
   D-Ribulose5-phosphate -> H+ + Formate + 3-4-dihydroxy-2-butanone4-phosphate  (cytosol)
   Genes: NZ_CP042582_1_3029852_3028767
   KEGG R07281; MetaNetX MNXR97178

4. 5-amino-6-(D-ribitylamino)uracil butanedionetransferase, EC 2.5.1.78
   4--1-D-Ribitylamino-5-aminouracil + 3-4-dihydroxy-2-butanone4-phosphate <-> 2 H2O + Phosphate + H+ + 6-7-Dimethyl-8--1-D-ribityllumazine  (cytosol)
   KEGG R04457; MetaNetX MNXR97501

5. 6,7-Dimethyl-8-(1-D-ribityl)lumazine:6,7-dimethyl-8-(1-D-ribityl)lumazine 2,3-butanediyltransferase, EC 2.5.1.9
   H+ + 2 6-7-Dimethyl-8--1-D-ribityllumazine -> Riboflavin + 4--1-D-Ribitylamino-5-aminouracil  (cytosol)
   KEGG R00066; MetaNetX MNXR103430

6. ATP:riboflavin 5'-phosphotransferase, EC 2.7.1.26
   Riboflavin + ATP -> H+ + ADP + FMN  (cytosol)
   Genes: NZ_CP042582_1_783837_784649
   KEGG R00549; MetaNetX MNXR103429

7. ATP:FMN adenylyltransferase, EC 2.7.7.2
   ATP + FMN <-> PPi + FAD  (cytosol)
   Genes: NZ_CP042582_1_783837_784649
   KEGG R00161; MetaNetX MNXR95501

8. 2,5-diamino-6-ribitylamino-4(3H)-pyrimidinone 5'-phosphate deaminase, EC 3.5.4.26
   H2O + H+ + 2,5-diamino-6-ribitylamino-4(3H)-pyrimidinone 5'-phosphate -> NH3 + 5-Amino-6--5-phosphoribitylaminouracil  (cytosol)
   Genes: NZ_CP042582_1_3031632_3030559
   KEGG R09377; MetaNetX MNXR112805

9. pyrimidine phosphatase, EC 3.1.3.104
   H2O + 5-Amino-6--5-phosphoribitylaminouracil -> Phosphate + 4--1-D-Ribitylamino-5-aminouracil  (cytosol)
   KEGG R07280; MetaNetX MNXR96145

Subsystem: flavin biosynthesis III (fungi)